Cell cycle organisation > mitosis and meiosis > meiotic recombination > meiotic crossover > class II interference-insensitive crossover pathway
Micromonas commoda, MapMan bin assignment (PLAZA 5.0)

Identifier: 13.3.5.5.2
Parent bin: Cell cycle organisation > mitosis and meiosis > meiotic recombination > meiotic crossover
Child terms with annotated genes: Cell cycle organisation > mitosis and meiosis > meiotic recombination > meiotic crossover > class II interference-insensitive crossover pathway > MUS81-dependent pathway (1); Cell cycle organisation > mitosis and meiosis > meiotic recombination > meiotic crossover > class II interference-insensitive crossover pathway > MUS81-independent pathway (3)

Cell cycle organisation > mitosis and meiosis > meiotic recombination > meiotic crossover > class II interference-insensitive crossover pathway > MUS81-dependent pathway (1):
MCO01G407

Cell cycle organisation > mitosis and meiosis > meiotic recombination > meiotic crossover > class II interference-insensitive crossover pathway > MUS81-independent pathway (3):
MCO01G753, MCO07G109, MCO09G659
